Spermidine biosynthesis in Yersinia enterocolitica subsp. palearctica Y11

Class: Amine and polyamine biosynthesis. Proteins placed by automatic annotation (unreviewed entries).

Sub-pathway: spermidine from putrescine
Step 1 of 1: spermidine synthase (EC 2.5.1.16). Genes: speE (Y11_39421, A0A0H3NUB9)
  S-adenosyl 3-(methylsulfanyl)propylamine + putrescine = S-methyl-5'-thioadenosine + spermidine + H(+) [RHEA:12721]
